One subsystem of Rat-GEM, a genome-scale metabolic model of Rattus norvegicus, version 2.1.0: 21 reactions and 12 genes.

reaction | equation | compartment | EC | gene rule | PMID
medium-chain acyl-CoA dehydrogenase ((13Z)-docosenoyl-CoA) | (13Z)-docosenoyl-CoA + FAD → FADH2 + trans,cis-2,13-docosadienoyl-CoA | mitochondria | 1.3.8.7, 1.3.8.8, 1.3.8.9, 1.3.99.- | Acadvl or Acadl or Acadm or Acad9 | -
hydroxyacyl-CoA dehydrogenase trifunctional multienzyme complex | H2O + trans,cis-2,13-docosadienoyl-CoA → 3(S)-hydroxy-13-cis-docosenoyl-CoA | mitochondria | 4.2.1.17 | Hadha | -
3-hydroxyacyl-CoA dehydrogenase (3(S)-hydroxy-13-cis-docosenoyl-CoA) | 3(S)-hydroxy-13-cis-docosenoyl-CoA + NAD+ → 3-oxo-13cis-docosenoyl-CoA + H+ + NADH | mitochondria | 1.1.1.35, 1.1.1.211 | Hsd17b10 and Hadha and Hadh | -
acetyl-CoA C-acyltransferase (3-oxo-13cis-docosenoyl-CoA) | 3-oxo-13cis-docosenoyl-CoA + CoA → (11Z)-eicosenoyl-CoA + acetyl-CoA | mitochondria | 2.3.1.16, 1.1.1.211 | Hadha and Hadhb and Acaa2 | -
medium-chain acyl-CoA dehydrogenase ((11Z)-eicosenoyl-CoA) | (11Z)-eicosenoyl-CoA + FAD → FADH2 + trans,cis-2,11-eicosadienoyl-CoA | mitochondria | 1.3.8.7, 1.3.8.8, 1.3.8.9, 1.3.99.- | Acadvl or Acadl or Acadm or Acad9 | -
hydroxyacyl-CoA dehydrogenase trifunctional multienzyme complex | H2O + trans,cis-2,11-eicosadienoyl-CoA → 3(S)-hydroxy-11-cis-eicosenoyl-CoA | mitochondria | 4.2.1.17 | Hadha | -
3-hydroxyacyl-CoA dehydrogenase (3(S)-hydroxy-11-cis-eicosenoyl-CoA) | 3(S)-hydroxy-11-cis-eicosenoyl-CoA + NAD+ → 3-oxo-11-cis-eicosenoyl-CoA + H+ + NADH | mitochondria | 1.1.1.35, 1.1.1.211 | Hsd17b10 and Hadha and Hadh | -
acetyl-CoA C-acyltransferase (3-oxo-11-cis-eicosenoyl-CoA) | 3-oxo-11-cis-eicosenoyl-CoA + CoA → acetyl-CoA + oleoyl-CoA | mitochondria | 2.3.1.16, 1.1.1.211 | Hadha and Hadhb and Acaa2 | -
medium-chain acyl-CoA dehydrogenase (oleoyl-CoA) | FAD + oleoyl-CoA → FADH2 + trans,cis-octadeca-2,9-dienoyl-CoA | mitochondria | 1.3.8.7, 1.3.8.8, 1.3.8.9, 1.3.99.- | Acadvl or Acadl or Acadm or Acad9 | -
hydroxyacyl-CoA dehydrogenase trifunctional multienzyme complex | H2O + trans,cis-octadeca-2,9-dienoyl-CoA → (S)-3-hydroxyoleyleoyl-CoA | mitochondria | 4.2.1.17 | Hadha | -
3-hydroxyacyl-CoA dehydrogenase ((S)-3-hydroxyoleyleoyl-CoA) | (S)-3-hydroxyoleyleoyl-CoA + NAD+ → 3-oxooleoyl-CoA + H+ + NADH | mitochondria | 1.1.1.35, 1.1.1.211 | Hsd17b10 and Hadha and Hadh | -
acetyl-CoA C-acyltransferase (3-oxooleoyl-CoA) | 3-oxooleoyl-CoA + CoA → 7-hexadecenoyl-CoA + acetyl-CoA | mitochondria | 2.3.1.16, 1.1.1.211 | Hadha and Hadhb and Acaa2 | -
medium-chain acyl-CoA dehydrogenase (7-hexadecenoyl-CoA) | 7-hexadecenoyl-CoA + FAD → FADH2 + trans,cis-hexadeca-2,7-dienoyl-CoA | mitochondria | 1.3.8.7, 1.3.8.8, 1.3.8.9, 1.3.99.- | Acadvl or Acadl or Acadm or Acad9 | 1047780, 8973539, 11135616
hydroxyacyl-CoA dehydrogenase trifunctional multienzyme complex | H2O + trans,cis-hexadeca-2,7-dienoyl-CoA → (S)-3-hydroxy-7-hexadecenoyl-CoA | mitochondria | 4.2.1.17 | Hadha | 9920399, 10407780, 9568246, 7923814
3-hydroxyacyl-CoA dehydrogenase ((S)-3-hydroxy-7-hexadecenoyl-CoA) | (S)-3-hydroxy-7-hexadecenoyl-CoA + NAD+ → 3-oxo-7-hexadecenoyl-CoA + H+ + NADH | mitochondria | 1.1.1.35, 1.1.1.211 | Hsd17b10 and Hadha and Hadh | 7923814, 8319713, 11427448, 9920399
acetyl-CoA C-acyltransferase (3-oxo-7-hexadecenoyl-CoA) | 3-oxo-7-hexadecenoyl-CoA + CoA → 5-tetradecenoyl-CoA + acetyl-CoA | mitochondria | 2.3.1.16, 1.1.1.211 | Hadha and Hadhb and Acaa2 | 7923814, 9920399, 9568246
medium-chain acyl-CoA dehydrogenase (5-tetradecenoyl-CoA) | 5-tetradecenoyl-CoA + FAD → FADH2 + trans,cis-myristo-2,5-dienoyl-CoA | mitochondria | 1.3.8.7, 1.3.8.8, 1.3.8.9, 1.3.99.- | Acadvl or Acadl or Acadm or Acad9 | 1047780, 8973539, 11135616
hydroxyacyl-CoA dehydrogenase trifunctional multienzyme complex | H2O + trans,cis-myristo-2,5-dienoyl-CoA → cis-(3S)-hydroxytetradec-5-enoyl-CoA | mitochondria | 4.2.1.17 | Hadha | 9568246, 7923814, 9920399, 10407780
3-hydroxyacyl-CoA dehydrogenase (cis-(3S)-hydroxytetradec-5-enoyl-CoA) | cis-(3S)-hydroxytetradec-5-enoyl-CoA + NAD+ → 3-oxomyrist-5-enoyl-CoA + H+ + NADH | mitochondria | 1.1.1.35, 1.1.1.211 | Hsd17b10 and Hadha and Hadh | 8319713, 11427448, 9920399, 7923814
acetyl-CoA C-acyltransferase (3-oxomyrist-5-enoyl-CoA) | 3-oxomyrist-5-enoyl-CoA + CoA → (3Z)-dodecenoyl-CoA + acetyl-CoA | mitochondria | 2.3.1.16, 1.1.1.211 | Hadha and Hadhb and Acaa2 | 9920399, 9568246, 7923814
3-cis-Dodecenoyl-CoA delta3-cis-delta2-trans-isomerase | (2E)-dodecenoyl-CoA ⇌ (3Z)-dodecenoyl-CoA | mitochondria | 5.3.3.8, 5.3.3.- | Ech1 or Eci1 or Eci2 | 8486162

Subsystem: Beta oxidation of unsaturated fatty acids (n-9) (mitochondrial)